Organism: Musa acuminata
Source: MapMan bin assignment (PLAZA 5.0)

Genes assigned to this bin (4):
Ma05_g25150, Ma06_g03570, Ma07_g20990, Ma09_g13170

MapMan bin: Cell wall organisation > Casparian strip formation > regulatory protein (MYB36)
Identifier: 21.10.1
Parent bin: Cell wall organisation > Casparian strip formation
